One subsystem of AGORA2 Eggerthella lenta 1356FAA, a genome-scale metabolic model of Eggerthella lenta 1356FAA, version 2.01: 51 reactions and 66 genes.

- CMP + 2 H+ + Plasmenylethanolamine <=> 1-Alkenyl-2-acylglycerol + CDP-ethanolamine(1-) in the cytosol. R07384, encoded by Eggerthella_lenta_1356FAA.CDS.2267_CDS or Eggerthella_lenta_1356FAA.CDS.2267.
- N-Acetyl-beta-D-mannosaminyl-1,4-N-acetyl-D- glucosaminyldiphosphoundecaprenol + 45 CDPglycerol <=> 45 CMP + 45 H+ + Prenol-45n teichoic acid in the cytosol. CDP-glycerol polyglycerophosphate glycerophosphotransferase, no gene assigned.
- 45 D-alanine + 45 ATP + Prenol-45n teichoic acid => 45 AMP + 45 H2O + 45 Diphosphate + Prenol-45n teichoic acid-alanine substituted in the cytosol. D-alanine-polyphosphoribitol ligase, encoded by (Eggerthella_lenta_1356FAA.CDS.3154_CDS or Eggerthella_lenta_1356FAA.CDS.35 or Eggerthella_lenta_1356FAA.CDS.35_CDS or Eggerthella_lenta_1356FAA.CDS.3154) and (Eggerthella_lenta_1356FAA.CDS.3153 or Eggerthella_lenta_1356FAA.CDS.34_CDS or Eggerthella_lenta_1356FAA.CDS.34 or Eggerthella_lenta_1356FAA.CDS.3153_CDS) and (Eggerthella_lenta_1356FAA.CDS.36 or Eggerthella_lenta_1356FAA.CDS.3155_CDS or Eggerthella_lenta_1356FAA.CDS.36_CDS or Eggerthella_lenta_1356FAA.CDS.3155) and (Eggerthella_lenta_1356FAA.CDS.3152 or Eggerthella_lenta_1356FAA.CDS.3152_CDS).
- Peptidoglycan polymer (n-1 subunits) + Prenol-45n teichoic acid-alanine substituted <=> glycerol teichoic acid (n=45), linked, D-ala substituted + Undecaprenyl phosphate in the cytosol. Teichoic acid D-alanine substituted export, encoded by (Eggerthella_lenta_1356FAA.CDS.14 or Eggerthella_lenta_1356FAA.CDS.23 or Eggerthella_lenta_1356FAA.CDS.23_CDS or Eggerthella_lenta_1356FAA.CDS.14_CDS) and (Eggerthella_lenta_1356FAA.CDS.22_CDS or Eggerthella_lenta_1356FAA.CDS.22).
- UDP-N-acetyl-alpha-D-glucosamine(2-) + Undecaprenyl phosphate => UMP + Undecaprenyl diphospho N-acetyl-glucosamine in the cytosol. UDP-N-acetylglucosamine:undecaprenylphosphate N-acetylglucosamine -1-phosphate transferase (EC 2.7.8.33), encoded by Eggerthella_lenta_1356FAA.CDS.20_CDS or Eggerthella_lenta_1356FAA.CDS.20.
- H2O + 30 UDP-N-acetyl-D-galactosamine(2-) + 30 UDPglucose <=> minor teichoic acid (acetylgalactosamine glucose phosphate, n=30) + 30 UDP + 30 UMP in the cytosol. Minor teichoic acid synthesis (n=30), no gene assigned.
- 45 UDP-N-acetyl-D-galactosamine(2-) + 45 UDP-D-glucuronate <=> 45 H+ + teichuronic acid (GlcA + GalNac, 45 repeating unit) + 45 UDP + 45 UMP in the cytosol. teichuronic acid n=45 unlinked GalNAc-GlcA repeated, encoded by unknown genes and (Eggerthella_lenta_1356FAA.CDS.167_CDS or Eggerthella_lenta_1356FAA.CDS.167) and unknown genes.
- UDP-N-acetylmuramoyl-L-alanyl-gamma-D-glutamyl-L-lysyl-D-alanyl-D-alanine + Undecaprenyl phosphate => Undecaprenyl-diphospho-N-acetylmuramoyl-L-alanyl-gamma-D-glutamyl-L-lysyl-D-alanyl-D-alanine + UMP in the cytosol. phospho-N-acetylmuramoyl-pentapeptide-transferase (gamma-glutamate) (EC 2.7.8.13), encoded by Eggerthella_lenta_1356FAA.CDS.2267_CDS or Eggerthella_lenta_1356FAA.CDS.2267.
- Undecaprenyl-diphospho-N-acetylmuramoyl-L-alanyl-gamma-D-glutamyl-L-lysyl-D-alanyl-D-alanine + UDP-N-acetyl-alpha-D-glucosamine(2-) => H+ + Undecaprenyl-diphospho-N-acetylmuramoyl-(N-acetylglucosamine)-L-alanyl-gamma-D-glutamyl-L-lysyl-D-alanyl-D-alanine + UDP in the cytosol. UDP-N-acetylglucosamine-N-acetylmuramyl-(pentapeptide)pyrophosphoryl-undecaprenol N-acetylglucosamine transferase (EC 2.4.1.227), encoded by Eggerthella_lenta_1356FAA.CDS.2263_CDS or Eggerthella_lenta_1356FAA.CDS.2263.
- ATP + Ammonium + Undecaprenyl-diphospho-N-acetylmuramoyl-(N-acetylglucosamine)-L-alanyl-gamma-D-glutamyl-L-lysyl-D-alanyl-D-alanine => ADP + H+ + phosphate + Undecaprenyl-diphospho-N-acetylmuramoyl-(N-acetylglucosamine)-L-alanyl-D-isoglutaminyl-L-lysyl-D-alanyl-D-alanine in the cytosol. glutamine synthetase (uaaGgla) (EC 6.3.1.2), encoded by Eggerthella_lenta_1356FAA.CDS.60 or Eggerthella_lenta_1356FAA.CDS.60_CDS.
- Undecaprenyl phosphate + UDP-N-acetylmuramoyl-L-alanyl-D-glutamyl-meso-2,6-diaminopimeloyl-D-alanyl-D-alanine => Undecaprenyl-diphospho-N-acetylmuramoyl-L-alanyl-D-glutamyl-meso-2,6-diaminopimeloyl-D-alanyl-D-alanine + UMP in the cytosol. phospho-N-acetylmuramoyl-pentapeptide-transferase (meso-2,6-diaminopimelate) (EC 2.7.8.13), encoded by Eggerthella_lenta_1356FAA.CDS.2267_CDS or Eggerthella_lenta_1356FAA.CDS.2267.
- UDP-N-acetyl-alpha-D-glucosamine(2-) + Undecaprenyl-diphospho-N-acetylmuramoyl-L-alanyl-D-glutamyl-meso-2,6-diaminopimeloyl-D-alanyl-D-alanine => H+ + Undecaprenyl-diphospho-N-acetylmuramoyl-(N-acetylglucosamine)-L-ala-D-glu-meso-2,6-diaminopimeloyl-D-ala-D-ala + UDP in the cytosol. UDP-N-acetylglucosamine-N-acetylmuramyl-(pentapeptide)pyrophosphoryl-undecaprenol N-acetylglucosamine transferase (EC 2.4.1.227), encoded by Eggerthella_lenta_1356FAA.CDS.2263_CDS or Eggerthella_lenta_1356FAA.CDS.2263.
- ATP + Ammonium + Undecaprenyl-diphospho-N-acetylmuramoyl-(N-acetylglucosamine)-L-ala-D-glu-meso-2,6-diaminopimeloyl-D-ala-D-ala => ADP + H+ + phosphate + Undecaprenyl-diphospho-N-acetylmuramoyl-(N-acetylglucosamine)-L-alanyl-D-glutaminyl-meso-2,6-diaminopimeloyl-D-alanyl-D-alanine in the cytosol. glutamine synthetase (uaagmda) (EC 6.3.1.2), encoded by Eggerthella_lenta_1356FAA.CDS.60_CDS or Eggerthella_lenta_1356FAA.CDS.60.
- Peptidoglycan polymer (n-1 subunits) + H+ + Undecaprenyl-diphospho-N-acetylmuramoyl-(N-acetylglucosamine)-L-ala-D-glu-meso-2,6-diaminopimeloyl-D-ala-D-ala => Peptidoglycan polymer (n subunits) + CO2 + Undecaprenyl diphosphate in the cytosol. Peptidoglycan subunit synthesis, encoded by Eggerthella_lenta_1356FAA.CDS.2220 or Eggerthella_lenta_1356FAA.CDS.1027_CDS or Eggerthella_lenta_1356FAA.CDS.1027 or Eggerthella_lenta_1356FAA.CDS.2631 or Eggerthella_lenta_1356FAA.CDS.2631_CDS or Eggerthella_lenta_1356FAA.CDS.2220_CDS.
- H2O + Undecaprenyl diphosphate => H+ + phosphate + Undecaprenyl phosphate in the cytosol. undecaprenyl-diphosphatase (EC 3.6.1.27), encoded by Eggerthella_lenta_1356FAA.CDS.918 or Eggerthella_lenta_1356FAA.CDS.918_CDS.
- Peptidoglycan polymer (n-1 subunits) + Prenol-45n teichoic acid-glucose substituted <=> glycerol teichoic acid (n=45), linked, glucose substituted + Undecaprenyl phosphate in the cytosol. Teichoic acid glucose substituted export, encoded by (Eggerthella_lenta_1356FAA.CDS.14_CDS or Eggerthella_lenta_1356FAA.CDS.23_CDS or Eggerthella_lenta_1356FAA.CDS.14 or Eggerthella_lenta_1356FAA.CDS.23) and (Eggerthella_lenta_1356FAA.CDS.22_CDS or Eggerthella_lenta_1356FAA.CDS.22).
- Peptidoglycan polymer (n-1 subunits) + Prenol-45n teichoic acid <=> glycerol teichoic acid (n=45), linked, unsubstituted + Undecaprenyl phosphate in the cytosol. Teichoic acid unsubstituted export, encoded by (Eggerthella_lenta_1356FAA.CDS.22 or Eggerthella_lenta_1356FAA.CDS.22_CDS) and (Eggerthella_lenta_1356FAA.CDS.23_CDS or Eggerthella_lenta_1356FAA.CDS.23 or Eggerthella_lenta_1356FAA.CDS.14 or Eggerthella_lenta_1356FAA.CDS.14_CDS).
- Prenol-45n teichoic acid + 45 UDPglucose <=> 45 H+ + Prenol-45n teichoic acid-glucose substituted + 45 UDP in the cytosol. Polyglycerol-phosphate alpha-glucosyltransferase, no gene assigned.
- Ethanolamine => Acetaldehyde + Ammonium in the cytosol. Ethanolamine ammonia-lyase (EC 4.3.1.7), encoded by Eggerthella_lenta_1356FAA.CDS.1869 or Eggerthella_lenta_1356FAA.CDS.1869_CDS.
- Acetyl-CoA + D-Glucosamine 1-phosphate => N-Acetyl-D-glucosamine 1-phosphate + CoA + H+ in the cytosol. glucosamine-1-phosphate N-acetyltransferase (EC 2.3.1.157), encoded by (Eggerthella_lenta_1356FAA.CDS.2837_CDS or Eggerthella_lenta_1356FAA.CDS.2837) and (Eggerthella_lenta_1356FAA.CDS.2837_CDS or Eggerthella_lenta_1356FAA.CDS.2837).
- ATP + Ammonium + Undecaprenyl-diphospho-N-acetylmuramoyl-(N-acetylglucosamine)-L-alanyl-D-glutamyl-L-lysyl-D-alanyl-D-alanine => ADP + H+ + phosphate + Undecaprenyl-diphospho-N-acetylmuramoyl-(N-acetylglucosamine)-L-alanyl-D-glutaminyl-L-lysyl-D-alanyl-D-alanine in the cytosol. glutamine synthetase (uaaAgld) (EC 6.3.1.2), encoded by Eggerthella_lenta_1356FAA.CDS.60_CDS or Eggerthella_lenta_1356FAA.CDS.60.
- Glycerol 3-phosphate + fa6coa,Iso-C16:0 CoA Isohexadecanoyl-CoA <=> 1-hexadecanoyl-sn-glycerol 3-phosphate + CoA in the cytosol. Hexadecanoyl(palmitoyl)-glycerol-3-phosphate O-acyltransferase, encoded by (Eggerthella_lenta_1356FAA.CDS.468_CDS or Eggerthella_lenta_1356FAA.CDS.468) and (Eggerthella_lenta_1356FAA.CDS.498_CDS or Eggerthella_lenta_1356FAA.CDS.498).
- D-Glucosamine 1-phosphate <=> D-Glucosamine 6-phosphate in the cytosol. phosphoglucosamine mutase (EC 5.4.2.10), encoded by Eggerthella_lenta_1356FAA.CDS.1450 or Eggerthella_lenta_1356FAA.CDS.2462 or Eggerthella_lenta_1356FAA.CDS.2462_CDS or Eggerthella_lenta_1356FAA.CDS.1450_CDS.
- Glycerol 3-phosphate + Stearoyl-CoA (n-C18:0CoA) => 1-octadecanoyl-sn-glycerol 3-phosphate + CoA in the cytosol. Stearoyl-glycerol-3-phosphate O-acyltransferase, encoded by (Eggerthella_lenta_1356FAA.CDS.498_CDS or Eggerthella_lenta_1356FAA.CDS.498) and (Eggerthella_lenta_1356FAA.CDS.468_CDS or Eggerthella_lenta_1356FAA.CDS.468).
- Glycerol 3-phosphate + Tetradecanoyl-CoA (n-C14:0CoA) <=> 1-tetradecanoyl-sn-glycerol 3-phosphate + CoA in the cytosol. Tetradecanoyl-CoA(myristoyl)-glycerol-3-phosphate O-acyltransferase, encoded by (Eggerthella_lenta_1356FAA.CDS.498 or Eggerthella_lenta_1356FAA.CDS.498_CDS) and (Eggerthella_lenta_1356FAA.CDS.468_CDS or Eggerthella_lenta_1356FAA.CDS.468).
- dTDP-4-dehydro-6-deoxy-alpha-D-glucose(2-) => dTDP-4-dehydro-6-deoxy-L-mannose(2-) in the cytosol. DTDP-4-Dehydrorhamnose 3, 5-Epimerase (EC 5.1.3.13), encoded by Eggerthella_lenta_1356FAA.CDS.11_CDS or Eggerthella_lenta_1356FAA.CDS.11.
- 24 D-alanine + 24 ATP + Myristoyllipoteichoic acid (n=24), linked, unsubstituted => 24 AMP + 24 H2O + Myristoyllipoteichoic acid (n=24), linked, D-alanine substituted + 24 Diphosphate in the cytosol. Myristoyl-lipoteichoic acid synthesis n=24 unlinked D-alanine substituted, encoded by Eggerthella_lenta_1356FAA.CDS.3152 or Eggerthella_lenta_1356FAA.CDS.3152_CDS.
- 24 D-alanine + 24 ATP + Palmitoyllipoteichoic acid (n=24), linked, unsubstituted => 24 AMP + 24 H2O + Palmitoyllipoteichoic acid (n=24), linked, D-alanine substituted + 24 Diphosphate in the cytosol. Palmitoyl-lipoteichoic acid synthesis n=24 unlinked D-alanine substituted, encoded by Eggerthella_lenta_1356FAA.CDS.3152 or Eggerthella_lenta_1356FAA.CDS.3152_CDS.
- 24 D-alanine + 24 ATP + Stearoyllipoteichoic acid (n=24), linked, unsubstituted => 24 AMP + 24 H2O + 24 Diphosphate + Stearoyllipoteichoic acid (n=24), linked, D-alanine substituted in the cytosol. Stearoyl-lipoteichoic acid synthesis n=24 unlinked D-alanine substituted, encoded by Eggerthella_lenta_1356FAA.CDS.3152_CDS or Eggerthella_lenta_1356FAA.CDS.3152.
- Anteisopentadecanoyllipoteichoic acid (n=24), linked, unsubstituted + 24 D-alanine + 24 ATP => Anteisopentadecanoyllipoteichoic acid (n=24), linked, D-alanine substituted + 24 AMP + 24 H2O + 24 Diphosphate in the cytosol. Anteisopentadecanoyl-lipoteichoic acid synthesis n=24 unlinked D-alanine substituted, encoded by Eggerthella_lenta_1356FAA.CDS.3152 or Eggerthella_lenta_1356FAA.CDS.3152_CDS.
- Anteisoheptadecanoyllipoteichoic acid (n=24), linked, unsubstituted + 24 D-alanine + 24 ATP => Anteisoheptadecanoyllipoteichoic acid (n=24), linked, D-alanine substituted + 24 AMP + 24 H2O + 24 Diphosphate in the cytosol. Anteisoheptadecanoyl-lipoteichoic acid synthesis n=24 unlinked D-alanine substituted, encoded by Eggerthella_lenta_1356FAA.CDS.3152_CDS or Eggerthella_lenta_1356FAA.CDS.3152.
- 24 D-alanine + 24 ATP + Isotetradecanoyllipoteichoic acid (n=24), linked, unsubstituted => 24 AMP + 24 H2O + Isotetradecanoyllipoteichoic acid (n=24), linked, D-alanine substituted + 24 Diphosphate in the cytosol. Isotetradecanoyl-lipoteichoic acid synthesis n=24 unlinked D-alanine substituted, encoded by Eggerthella_lenta_1356FAA.CDS.3152 or Eggerthella_lenta_1356FAA.CDS.3152_CDS.
- 24 D-alanine + 24 ATP + Isopentadecanoyllipoteichoic acid (n=24), linked, unsubstituted => 24 AMP + 24 H2O + Isopentadecanoyllipoteichoic acid (n=24), linked, D-alanine substituted + 24 Diphosphate in the cytosol. Isopentadecanoyl-lipoteichoic acid synthesis n=24 unlinked D-alanine substituted, encoded by Eggerthella_lenta_1356FAA.CDS.3152 or Eggerthella_lenta_1356FAA.CDS.3152_CDS.
- 24 D-alanine + 24 ATP + Isohexadecanoyllipoteichoic acid (n=24), linked, unsubstituted => 24 AMP + 24 H2O + Isohexadecanoyllipoteichoic acid (n=24), linked, D-alanine substituted + 24 Diphosphate in the cytosol. Isohexadecanoyl-lipoteichoic acid synthesis n=24 unlinked D-alanine substituted, encoded by Eggerthella_lenta_1356FAA.CDS.3152_CDS or Eggerthella_lenta_1356FAA.CDS.3152.
- 24 D-alanine + 24 ATP + Isoheptadecanoyllipoteichoic acid (n=24), linked, unsubstituted => 24 AMP + 24 H2O + Isoheptadecanoyllipoteichoic acid (n=24), linked, D-alanine substituted + 24 Diphosphate in the cytosol. Isoheptadecanoyl-lipoteichoic acid synthesis n=24 unlinked D-alanine substituted, encoded by Eggerthella_lenta_1356FAA.CDS.3152_CDS or Eggerthella_lenta_1356FAA.CDS.3152.
- Myristoyllipoteichoic acid (n=24), linked, unsubstituted + 24 UDP-N-acetyl-alpha-D-glucosamine(2-) <=> 24 H+ + Myristoyllipoteichoic acid (n=24), linked, N-acetyl-D-glucosamine + 24 UDP in the cytosol. myristoyl-lipoteichoic acid synthesis (n=24), linked, N-acetylglucosamine substituted (EC 2.7.8.-), encoded by Eggerthella_lenta_1356FAA.CDS.20_CDS or Eggerthella_lenta_1356FAA.CDS.20.
- Palmitoyllipoteichoic acid (n=24), linked, unsubstituted + 24 UDP-N-acetyl-alpha-D-glucosamine(2-) <=> 24 H+ + Palmitoyllipoteichoic acid (n=24), linked, N-acetyl-D-glucosamine + 24 UDP in the cytosol. palmitoyl-lipoteichoic acid synthesis (n=24), linked, N-acetylglucosamine substituted (EC 2.7.8.-), encoded by Eggerthella_lenta_1356FAA.CDS.20 or Eggerthella_lenta_1356FAA.CDS.20_CDS.
- Stearoyllipoteichoic acid (n=24), linked, unsubstituted + 24 UDP-N-acetyl-alpha-D-glucosamine(2-) <=> 24 H+ + Stearoyllipoteichoic acid (n=24), linked, N-acetyl-D-glucosamine + 24 UDP in the cytosol. stearoyl-lipoteichoic acid synthesis (n=24), linked, N-acetylglucosamine substituted (EC 2.7.8.-), encoded by Eggerthella_lenta_1356FAA.CDS.20 or Eggerthella_lenta_1356FAA.CDS.20_CDS.
- Anteisopentadecanoyllipoteichoic acid (n=24), linked, unsubstituted + 24 UDP-N-acetyl-alpha-D-glucosamine(2-) <=> Anteisopentadecanoyllipoteichoic acid (n=24), linked, N-acetyl-D-glucosamine + 24 H+ + 24 UDP in the cytosol. anteisopentadecanoyl-lipoteichoic acid synthesis (n=24), linked, N-acetylglucosamine substituted (EC 2.7.8.-), encoded by Eggerthella_lenta_1356FAA.CDS.20_CDS or Eggerthella_lenta_1356FAA.CDS.20.
- Anteisoheptadecanoyllipoteichoic acid (n=24), linked, unsubstituted + 24 UDP-N-acetyl-alpha-D-glucosamine(2-) <=> Anteisoheptadecanoyllipoteichoic acid (n=24), linked, N-acetyl-D-glucosamine + 24 H+ + 24 UDP in the cytosol. anteisoheptadecanoyl-lipoteichoic acid synthesis (n=24), linked, N-acetylglucosamine substituted (EC 2.7.8.-), encoded by Eggerthella_lenta_1356FAA.CDS.20_CDS or Eggerthella_lenta_1356FAA.CDS.20.
- Isotetradecanoyllipoteichoic acid (n=24), linked, unsubstituted + 24 UDP-N-acetyl-alpha-D-glucosamine(2-) <=> 24 H+ + Isotetradecanoyllipoteichoic acid (n=24), linked, N-acetyl-D-glucosamine + 24 UDP in the cytosol. isotetradecanoyl-lipoteichoic acid synthesis (n=24), linked, N-acetylglucosamine substituted (EC 2.7.8.-), encoded by Eggerthella_lenta_1356FAA.CDS.20 or Eggerthella_lenta_1356FAA.CDS.20_CDS.
- Isopentadecanoyllipoteichoic acid (n=24), linked, unsubstituted + 24 UDP-N-acetyl-alpha-D-glucosamine(2-) <=> 24 H+ + Isopentadecanoyllipoteichoic acid (n=24), linked, N-acetyl-D-glucosamine + 24 UDP in the cytosol. isopentadecanoyl-lipoteichoic acid synthesis (n=24), linked, N-acetylglucosamine substituted (EC 2.7.8.-), encoded by Eggerthella_lenta_1356FAA.CDS.20_CDS or Eggerthella_lenta_1356FAA.CDS.20.
- Isohexadecanoyllipoteichoic acid (n=24), linked, unsubstituted + 24 UDP-N-acetyl-alpha-D-glucosamine(2-) <=> 24 H+ + Isohexadecanoyllipoteichoic acid (n=24), linked, N-acetyl-D-glucosamine + 24 UDP in the cytosol. isohexadecanoyl-lipoteichoic acid synthesis (n=24), linked, N-acetylglucosamine substituted (EC 2.7.8.-), encoded by Eggerthella_lenta_1356FAA.CDS.20_CDS or Eggerthella_lenta_1356FAA.CDS.20.
- Isoheptadecanoyllipoteichoic acid (n=24), linked, unsubstituted + 24 UDP-N-acetyl-alpha-D-glucosamine(2-) <=> 24 H+ + Isoheptadecanoyllipoteichoic acid (n=24), linked, N-acetyl-D-glucosamine + 24 UDP in the cytosol. isoheptadecanoyl-lipoteichoic acid synthesis (n=24), linked, N-acetylglucosamine substituted (EC 2.7.8.-), encoded by Eggerthella_lenta_1356FAA.CDS.20_CDS or Eggerthella_lenta_1356FAA.CDS.20.
- H+ + NADPH + UDP-N-acetyl-3-O-(1-carboxyvinyl)-D-glucosamine => NADP+ + UDP-N-acetylmuramate in the cytosol. UDP-N-acetylenolpyruvoylglucosamine reductase (EC 1.1.1.158), encoded by Eggerthella_lenta_1356FAA.CDS.390 or Eggerthella_lenta_1356FAA.CDS.2261 or Eggerthella_lenta_1356FAA.CDS.2261_CDS or Eggerthella_lenta_1356FAA.CDS.390_CDS.
- L-alanine + ATP + UDP-N-acetylmuramate => ADP + H+ + phosphate + UDP-N-acetylmuramoyl-L-alanine in the cytosol. UDP-N-acetylmuramoyl-L-alanine synthetase (EC 6.3.2.8), encoded by Eggerthella_lenta_1356FAA.CDS.2262 or Eggerthella_lenta_1356FAA.CDS.2262_CDS.
- ATP + D-Glutamate + UDP-N-acetylmuramoyl-L-alanine => ADP + H+ + phosphate + UDP-N-acetylmuramoyl-L-alanyl-D-glutamate in the cytosol. UDP-N-acetylmuramoyl-L-alanyl-D-glutamate synthetase (EC 6.3.2.9), encoded by Eggerthella_lenta_1356FAA.CDS.2265 or Eggerthella_lenta_1356FAA.CDS.2265_CDS.
- ATP + L-lysine + UDP-N-acetylmuramoyl-L-alanyl-D-glutamate <=> ADP + H+ + phosphate + UDP-N-acetylmuramoyl-L-alanyl-alpha-D-glutamyl-L-lysine in the cytosol. UDP-N-acetylmuramoyl-L-alanyl-D-glutamate:L-lysine ligase, encoded by Eggerthella_lenta_1356FAA.CDS.1676_CDS or Eggerthella_lenta_1356FAA.CDS.1676.
- meso-2,6-Diaminoheptanedioate + ATP + UDP-N-acetylmuramoyl-L-alanyl-D-glutamate => ADP + H+ + phosphate + UDP-N-acetylmuramoyl-L-alanyl-D-gamma-glutamyl-meso-2,6-diaminopimelate in the cytosol. UDP-N-acetylmuramoyl-L-alanyl-D-glutamyl-meso-2,6-diaminopimelate synthetase (EC 6.3.2.13), encoded by Eggerthella_lenta_1356FAA.CDS.2270 or Eggerthella_lenta_1356FAA.CDS.2270_CDS.
- D-Alanyl-D-alanine + ATP + UDP-N-acetylmuramoyl-L-alanyl-D-gamma-glutamyl-meso-2,6-diaminopimelate => ADP + H+ + phosphate + UDP-N-acetylmuramoyl-L-alanyl-D-glutamyl-meso-2,6-diaminopimeloyl-D-alanyl-D-alanine in the cytosol. UDP-N-acetylmuramoyl-L-alanyl-D-glutamyl-meso-2,6-diaminopimeloyl-D-alanyl-D-alanine synthetase (EC 6.3.2.15), no gene assigned.
- Farnesyl diphosphate + 8 Isopentenyl diphosphate => 8 Diphosphate + Undecaprenyl diphosphate in the cytosol. Undecaprenyl diphosphate synthase (EC 2.5.1.31), encoded by Eggerthella_lenta_1356FAA.CDS.2583_CDS or Eggerthella_lenta_1356FAA.CDS.2583.

Genes: Eggerthella_lenta_1356FAA.CDS.20_CDS, Eggerthella_lenta_1356FAA.CDS.20, Eggerthella_lenta_1356FAA.CDS.3154_CDS, Eggerthella_lenta_1356FAA.CDS.35, Eggerthella_lenta_1356FAA.CDS.35_CDS, Eggerthella_lenta_1356FAA.CDS.3154, Eggerthella_lenta_1356FAA.CDS.3153, Eggerthella_lenta_1356FAA.CDS.34_CDS, Eggerthella_lenta_1356FAA.CDS.34, Eggerthella_lenta_1356FAA.CDS.3153_CDS, Eggerthella_lenta_1356FAA.CDS.36, Eggerthella_lenta_1356FAA.CDS.3155_CDS, Eggerthella_lenta_1356FAA.CDS.36_CDS, Eggerthella_lenta_1356FAA.CDS.3155, Eggerthella_lenta_1356FAA.CDS.3152, Eggerthella_lenta_1356FAA.CDS.3152_CDS, Eggerthella_lenta_1356FAA.CDS.1676_CDS, Eggerthella_lenta_1356FAA.CDS.1676, Eggerthella_lenta_1356FAA.CDS.2267_CDS, Eggerthella_lenta_1356FAA.CDS.2267, Eggerthella_lenta_1356FAA.CDS.1869, Eggerthella_lenta_1356FAA.CDS.1869_CDS, Eggerthella_lenta_1356FAA.CDS.2837_CDS, Eggerthella_lenta_1356FAA.CDS.2837, Eggerthella_lenta_1356FAA.CDS.60_CDS, Eggerthella_lenta_1356FAA.CDS.60, Eggerthella_lenta_1356FAA.CDS.468_CDS, Eggerthella_lenta_1356FAA.CDS.468, Eggerthella_lenta_1356FAA.CDS.498_CDS, Eggerthella_lenta_1356FAA.CDS.498, Eggerthella_lenta_1356FAA.CDS.2220, Eggerthella_lenta_1356FAA.CDS.1027_CDS, Eggerthella_lenta_1356FAA.CDS.1027, Eggerthella_lenta_1356FAA.CDS.2631, Eggerthella_lenta_1356FAA.CDS.2631_CDS, Eggerthella_lenta_1356FAA.CDS.2220_CDS, Eggerthella_lenta_1356FAA.CDS.1450, Eggerthella_lenta_1356FAA.CDS.2462, Eggerthella_lenta_1356FAA.CDS.2462_CDS, Eggerthella_lenta_1356FAA.CDS.1450_CDS, Eggerthella_lenta_1356FAA.CDS.11_CDS, Eggerthella_lenta_1356FAA.CDS.11, Eggerthella_lenta_1356FAA.CDS.14, Eggerthella_lenta_1356FAA.CDS.23, Eggerthella_lenta_1356FAA.CDS.23_CDS, Eggerthella_lenta_1356FAA.CDS.14_CDS, Eggerthella_lenta_1356FAA.CDS.22_CDS, Eggerthella_lenta_1356FAA.CDS.22, Eggerthella_lenta_1356FAA.CDS.167_CDS, Eggerthella_lenta_1356FAA.CDS.167, Eggerthella_lenta_1356FAA.CDS.2270, Eggerthella_lenta_1356FAA.CDS.2270_CDS, Eggerthella_lenta_1356FAA.CDS.2263_CDS, Eggerthella_lenta_1356FAA.CDS.2263, Eggerthella_lenta_1356FAA.CDS.2265, Eggerthella_lenta_1356FAA.CDS.2265_CDS, Eggerthella_lenta_1356FAA.CDS.2262, Eggerthella_lenta_1356FAA.CDS.2262_CDS, Eggerthella_lenta_1356FAA.CDS.390, Eggerthella_lenta_1356FAA.CDS.2261, Eggerthella_lenta_1356FAA.CDS.2261_CDS, Eggerthella_lenta_1356FAA.CDS.390_CDS, Eggerthella_lenta_1356FAA.CDS.918, Eggerthella_lenta_1356FAA.CDS.918_CDS, Eggerthella_lenta_1356FAA.CDS.2583_CDS, Eggerthella_lenta_1356FAA.CDS.2583

Subsystem: Cell wall biosynthesis